Organism: Eucalyptus grandis
Source: MapMan bin assignment (PLAZA 5.0)

ATPase component (1):
- LOC104432985 (protein CHROMATIN REMODELING 19)

MapMan bin: Chromatin organisation > nucleosome remodeling > ETL1 chromatin remodeling complex
Identifier: 12.4.6
Parent bin: Chromatin organisation > nucleosome remodeling
Child terms with annotated genes: Chromatin organisation > nucleosome remodeling > ETL1 chromatin remodeling complex > ATPase component Etl1 (1)
